A KEGG organism pathway
Organism: Serratia surfactantfaciens (Prokaryotes > Bacteria > Enterobacteria > Serratia)
Derived from the reference map by orthology, which does not show that the pathway is active here.

[Reaction sequence 1]
(1) alpha-D-Glucose => alpha-D-Glucose 6-phosphate. ATP + alpha-D-Glucose <=> ADP + alpha-D-Glucose 6-phosphate (R01786, EC 2.7.1.2). Catalysed by glucokinase: ATE40_014260.
(2) alpha-D-Glucose 6-phosphate <=> D-Fructose 6-phosphate (R13199, EC 5.3.1.9). Catalysed by glucose-6-phosphate isomerase: ATE40_018780.
(3) D-Fructose 6-phosphate => D-Fructose 1,6-bisphosphate. ATP + D-Fructose 6-phosphate <=> ADP + D-Fructose 1,6-bisphosphate (R00756, EC 2.7.1.11). Catalysed by 6-phosphofructokinase 1: ATE40_020290.
(4) D-Fructose 1,6-bisphosphate <=> Glycerone phosphate + D-Glyceraldehyde 3-phosphate (R01068, EC 4.1.2.13). Catalysed by fructose-bisphosphate aldolase, class II: ATE40_016950; fructose-bisphosphate aldolase, class I: ATE40_014995.
(5) Glycerone phosphate <=> D-Glyceraldehyde 3-phosphate. D-Glyceraldehyde 3-phosphate <=> Glycerone phosphate (R01015, EC 5.3.1.1). Catalysed by triosephosphate isomerase (TIM): ATE40_020280.
(6) D-Glyceraldehyde 3-phosphate <=> 3-Phospho-D-glyceroyl phosphate. D-Glyceraldehyde 3-phosphate + Orthophosphate + NAD+ <=> 3-Phospho-D-glyceroyl phosphate + NADH + H+ (R01061, EC 1.2.1.12). Catalysed by glyceraldehyde 3-phosphate dehydrogenase (phosphorylating): ATE40_010340, ATE40_012420.
(7) 3-Phospho-D-glyceroyl phosphate <=> 3-Phospho-D-glycerate. ATP + 3-Phospho-D-glycerate <=> ADP + 3-Phospho-D-glyceroyl phosphate (R01512, EC 2.7.2.3). Catalysed by phosphoglycerate kinase: ATE40_016955.
(8) 3-Phospho-D-glycerate <=> 2-Phospho-D-glycerate. 2-Phospho-D-glycerate <=> 3-Phospho-D-glycerate (R01518, EC 5.4.2.11, 5.4.2.12). Catalysed by 2,3-bisphosphoglycerate-dependent phosphoglycerate mutase: gpmA (ATE40_003060); 2,3-bisphosphoglycerate-independent phosphoglycerate mutase: ATE40_020355; 2,3-bisphosphoglycerate-dependent phosphoglycerate mutase: ATE40_023905.
(9) 2-Phospho-D-glycerate <=> Phosphoenolpyruvate. 2-Phospho-D-glycerate <=> Phosphoenolpyruvate + H2O (R00658, EC 4.2.1.11). Catalysed by enolase 1/2/3: ATE40_008815, ATE40_015070, ATE40_000560.
(10) Phosphoenolpyruvate => Pyruvate. ATP + Pyruvate <=> ADP + Phosphoenolpyruvate (R00200, EC 2.7.1.40). Catalysed by pyruvate kinase: ATE40_007795, ATE40_010535.

[Reaction sequence 2]
(1) Oxaloacetate => Phosphoenolpyruvate. ATP + Oxaloacetate <=> ADP + Phosphoenolpyruvate + CO2 (R00341, EC 4.1.1.49). Catalysed by phosphoenolpyruvate carboxykinase (ATP): ATE40_007045, ATE40_019470.
(2) Phosphoenolpyruvate <=> 2-Phospho-D-glycerate. Reaction R00658 (ATE40_008815, ATE40_015070, ATE40_000560), as in step 9 of reaction sequence 1.
(3) 2-Phospho-D-glycerate <=> 3-Phospho-D-glycerate. Reaction R01518 (gpmA, ATE40_020355, ATE40_023905), as in step 8 of reaction sequence 1.
(4) 3-Phospho-D-glycerate <=> 3-Phospho-D-glyceroyl phosphate. Reaction R01512 (ATE40_016955), as in step 7 of reaction sequence 1.
(5) 3-Phospho-D-glyceroyl phosphate <=> D-Glyceraldehyde 3-phosphate. Reaction R01061 (ATE40_010340, ATE40_012420), as in step 6 of reaction sequence 1.
(6) D-Glyceraldehyde 3-phosphate <=> Glycerone phosphate. Reaction R01015 (ATE40_020280), as in step 5 of reaction sequence 1.
(7) Glycerone phosphate + D-Glyceraldehyde 3-phosphate <=> D-Fructose 1,6-bisphosphate. Reaction R01068 (ATE40_016950, ATE40_014995), as in step 4 of reaction sequence 1.
(8) D-Fructose 1,6-bisphosphate => D-Fructose 6-phosphate. D-Fructose 1,6-bisphosphate + H2O <=> D-Fructose 6-phosphate + Orthophosphate (R00762, EC 3.1.3.11). Catalysed by fructose-1,6-bisphosphatase II: ATE40_020250; fructose-1,6-bisphosphatase I: ATE40_022720.

[Reaction sequence 3]
(1) Pyruvate + Thiamin diphosphate => 2-(alpha-Hydroxyethyl)thiamine diphosphate. Pyruvate + Thiamin diphosphate <=> 2-(alpha-Hydroxyethyl)thiamine diphosphate + CO2 (R00014, EC 1.2.4.1). Catalysed by pyruvate dehydrogenase E1 component: ATE40_011755, ATE40_017310.
(2) 2-(alpha-Hydroxyethyl)thiamine diphosphate + Enzyme N6-(lipoyl)lysine <=> [Dihydrolipoyllysine-residue acetyltransferase] S-acetyldihydrolipoyllysine + Thiamin diphosphate (R03270, EC 1.2.4.1). Catalysed by pyruvate dehydrogenase E1 component: ATE40_011755, ATE40_017310.
(3) [Dihydrolipoyllysine-residue acetyltransferase] S-acetyldihydrolipoyllysine <=> Acetyl-CoA + Enzyme N6-(dihydrolipoyl)lysine. Acetyl-CoA + Enzyme N6-(dihydrolipoyl)lysine <=> CoA + [Dihydrolipoyllysine-residue acetyltransferase] S-acetyldihydrolipoyllysine (R02569, EC 2.3.1.12). Catalysed by pyruvate dehydrogenase E2 component (dihydrolipoyllysine-residue acetyltransferase): aceF (ATE40_017305).
Alternative to steps 1-3: Pyruvate => Acetyl-CoA. Pyruvate + CoA + NAD+ <=> Acetyl-CoA + CO2 + NADH + H+ (R00209, EC 1.2.1.104). Catalysed by pyruvate dehydrogenase E1 component: ATE40_011755, ATE40_017310; dihydrolipoyl dehydrogenase: ATE40_017300, ATE40_020135; pyruvate dehydrogenase E2 component (dihydrolipoyllysine-residue acetyltransferase): aceF. Alternatively: 2 Reduced ferredoxin + Acetyl-CoA + CO2 + 2 H+ <=> 2 Oxidized ferredoxin + Pyruvate + CoA (R01196, EC 1.2.7.1). Catalysed by pyruvate-ferredoxin/flavodoxin oxidoreductase: ATE40_009680. Alternatively: Pyruvate + CoA + Oxidized flavodoxin <=> Acetyl-CoA + CO2 + Reduced flavodoxin (R10866, EC 1.2.8.1). Catalysed by pyruvate-ferredoxin/flavodoxin oxidoreductase: ATE40_009680.
(4) Enzyme N6-(dihydrolipoyl)lysine <=> Enzyme N6-(lipoyl)lysine. Enzyme N6-(dihydrolipoyl)lysine + NAD+ <=> Enzyme N6-(lipoyl)lysine + NADH + H+ (R07618, EC 1.8.1.4). Catalysed by dihydrolipoyl dehydrogenase: ATE40_017300, ATE40_020135.

[Further reactions]
alpha-D-Glucose <=> beta-D-Glucose (R01602, EC 5.1.3.3). Catalysed by aldose 1-epimerase: ATE40_003070.
beta-D-Glucose => beta-D-Glucose 6-phosphate. ATP + beta-D-Glucose <=> ADP + beta-D-Glucose 6-phosphate (R01600, EC 2.7.1.2). Catalysed by glucokinase: ATE40_014260.
alpha-D-Glucose 6-phosphate <=> beta-D-Glucose 6-phosphate (R02739, EC 5.1.3.15, 5.3.1.9). Catalysed by glucose-6-phosphate 1-epimerase: ATE40_010345; glucose-6-phosphate isomerase: ATE40_018780.
alpha-D-Glucose 6-phosphate <=> beta-D-Fructose 6-phosphate (R02740, EC 5.3.1.9). Catalysed by glucose-6-phosphate isomerase: ATE40_018780.
Pyruvate <=> Phosphoenolpyruvate. ATP + Pyruvate + H2O <=> AMP + Phosphoenolpyruvate + Orthophosphate (R00199, EC 2.7.9.2). Catalysed by pyruvate, water dikinase: ATE40_007725.
Acetate => Acetyl-CoA. ATP + Acetate + CoA <=> AMP + Diphosphate + Acetyl-CoA (R00235, EC 6.2.1.1). Catalysed by acetyl-CoA synthetase: ATE40_022255.
Acetaldehyde <=> Acetate. Acetaldehyde + NAD+ + H2O <=> Acetate + NADH + H+ (R00710, EC 1.2.1.3). Catalysed by aldehyde dehydrogenase (NAD+): ATE40_008415.
Acetaldehyde <=> Acetate. Acetaldehyde + NADP+ + H2O <=> Acetate + NADPH + H+ (R00711, EC 1.2.1.-). Catalysed by aldehyde dehydrogenase: ATE40_008730.
Ethanol <=> Acetaldehyde. Ethanol + NAD+ <=> Acetaldehyde + NADH + H+ (R00754, EC 1.1.1.1). Catalysed by S-(hydroxymethyl)glutathione dehydrogenase / alcohol dehydrogenase: ATE40_004480; acetaldehyde dehydrogenase / alcohol dehydrogenase: ATE40_010200; alcohol dehydrogenase, propanol-preferring: ATE40_008725.
D-Glucose 1-phosphate => alpha-D-Glucose. D-Glucose 1-phosphate + H2O <=> alpha-D-Glucose + Orthophosphate (R00947, EC 3.1.3.10). Catalysed by glucose-1-phosphatase: ATE40_012605; glucose-1-phosphatase: ATE40_020575.
D-Glucose 1-phosphate <=> alpha-D-Glucose 6-phosphate (R00959, EC 5.4.2.2). Catalysed by phosphoglucomutase: ATE40_002770.
D-Glucose => alpha-D-Glucose 6-phosphate. Protein N(pi)-phospho-L-histidine + D-Glucose <=> Protein histidine + alpha-D-Glucose 6-phosphate (R02738, EC 2.7.1.199). Catalysed by sugar PTS system EIIA component: ATE40_014455; glucose PTS system EIICB or EIICBA component: ATE40_006135; maltose/glucose PTS system EIICB component: ATE40_008140.
Salicin => Salicin 6-phosphate. Protein N(pi)-phospho-L-histidine + Salicin <=> Protein histidine + Salicin 6-phosphate (R04394, EC 2.7.1.-). Catalysed by beta-glucoside (arbutin/salicin/cellobiose) PTS system EIICB component: ATE40_023240; sugar PTS system EIIA component: ATE40_014455.
Salicin 6-phosphate => beta-D-Glucose 6-phosphate. Salicin 6-phosphate + H2O <=> Salicyl alcohol + beta-D-Glucose 6-phosphate (R05134, EC 3.2.1.86). Catalysed by 6-phospho-beta-glucosidase: ATE40_019325; 6-phospho-beta-glucosidase: ATE40_009150, ATE40_021355, ATE40_023235, ATE40_000745.
Arbutin => Arbutin 6-phosphate. Protein N(pi)-phospho-L-histidine + Arbutin <=> Protein histidine + Arbutin 6-phosphate (R05132, EC 2.7.1.-). Catalysed by beta-glucoside (arbutin/salicin/cellobiose) PTS system EIICB component: ATE40_023240; sugar PTS system EIIA component: ATE40_014455.
Arbutin 6-phosphate => beta-D-Glucose 6-phosphate. Arbutin 6-phosphate + H2O <=> Hydroquinone + beta-D-Glucose 6-phosphate (R05133, EC 3.2.1.86). Catalysed by 6-phospho-beta-glucosidase: ATE40_019325; 6-phospho-beta-glucosidase: ATE40_009150, ATE40_021355, ATE40_023235, ATE40_000745.
Ethanol => Acetaldehyde. Ethanol + Ubiquinone <=> Acetaldehyde + Ubiquinol (R09479, EC 1.1.5.5). Catalysed by alcohol dehydrogenase (quinone), cytochrome c subunit: ATE40_007295.

[Compounds on the reference map, across all species]
Pyruvate; Acetyl-CoA; D-Glucose; Acetate; Oxaloacetate; Thiamin diphosphate; Phosphoenolpyruvate; Acetaldehyde; D-Fructose 6-phosphate; D-Glucose 1-phosphate; Glycerone phosphate; D-Glyceraldehyde 3-phosphate; (S)-Lactate; 3-Phospho-D-glycerate; beta-D-Glucose; 3-Phospho-D-glyceroyl phosphate; alpha-D-Glucose; D-Fructose 1,6-bisphosphate; Ethanol; 2-Phospho-D-glycerate; alpha-D-Glucose 6-phosphate; 2,3-Bisphospho-D-glycerate; beta-D-Glucose 6-phosphate; Salicin; 2-(alpha-Hydroxyethyl)thiamine diphosphate; Arbutin; Arbutin 6-phosphate; Salicin 6-phosphate; Enzyme N6-(lipoyl)lysine; Enzyme N6-(dihydrolipoyl)lysine; [Dihydrolipoyllysine-residue acetyltransferase] S-acetyldihydrolipoyllysine

Name of this pathway: Glycolysis / Gluconeogenesis - Serratia surfactantfaciens
KEGG pathway ssur00010
Class: Metabolism > Carbohydrate metabolism

Glycolysis is the process of converting glucose into pyruvate and generating small amounts of ATP (energy) and NADH (reducing power). It is a central pathway that produces important precursor metabolites: six-carbon compounds of glucose-6P and fructose-6P and three-carbon compounds of glycerone-P, glyceraldehyde-3P, glycerate-3P, phosphoenolpyruvate, and pyruvate. Acetyl-CoA, another important precursor metabolite, is produced by oxidative decarboxylation of pyruvate. When the enzyme genes of this pathway are examined in completely sequenced genomes, the reaction steps of three-carbon compounds from glycerone-P to pyruvate form a conserved core module, which is found in almost all organisms and which sometimes contains operon structures in bacterial genomes. Gluconeogenesis is a synthesis pathway of glucose from noncarbohydrate precursors. It is essentially a reversal of glycolysis with minor variations of alternative paths.

[Modules complete in this genome]
Glycolysis, core module involving three-carbon compounds (M00002)
Gluconeogenesis, oxaloacetate => fructose-6P (M00003)
Glycolysis (Embden-Meyerhof pathway), glucose => pyruvate (M00001)
Pyruvate oxidation, pyruvate => acetyl-CoA (M00307)

[Related pathways]
Citrate cycle (TCA cycle); Pentose phosphate pathway; Starch and sucrose metabolism; Pyruvate metabolism; Propanoate metabolism; Carbon fixation by Calvin cycle
